ATL1: predicted functional interactions
Reactome functional interaction network. Organism: Homo sapiens.

ATL1 has a predicted functional interaction (classifier score) with ATL3 (0.92), MAPT (0.91), REEP5 (0.89), RTN4 (0.89), SPAST (0.92).